Protein export - Uruburuella suis
KEGG pathway usu03060
Organism: Uruburuella suis (Prokaryotes > Bacteria > Betaproteobacteria > Uruburuella)
Derived from the reference map by orthology, which does not show that the pathway is active here.
Class: Genetic Information Processing > Folding, sorting and degradation

[Genes]
  secY (LVJ78_11260): preprotein translocase subunit SecY [K03076]
  secE (LVJ78_11430): preprotein translocase subunit SecE [K03073]
  secG (LVJ78_02430): preprotein translocase subunit SecG [K03075]
  secD (LVJ78_09435): protein translocase subunit SecD [K03072]
  secF (LVJ78_09440): protein translocase subunit SecF [K03074]
  yajC (LVJ78_09430): preprotein translocase subunit YajC [K03210]
  yidC (LVJ78_02150): membrane protein insertase YidC [K03217]
  secA (LVJ78_02955): preprotein translocase subunit SecA [K03070; EC 7.4.2.8]
  secB (LVJ78_11535): protein-export chaperone SecB [K03071]
  ffh (LVJ78_11145): signal recognition particle protein [K03106; EC 3.6.5.4]
  ftsY (LVJ78_00860): signal recognition particle-docking protein FtsY [K03110]
  tatA (LVJ78_09820): Sec-independent protein translocase subunit TatA [K03116]
  tatB (LVJ78_09815): Sec-independent protein translocase protein TatB [K03117]
  tatC (LVJ78_09810): twin-arginine translocase subunit TatC [K03118]
  lepB (LVJ78_06130): signal peptidase I [K03100; EC 3.4.21.89]
  lspA (LVJ78_04725): signal peptidase II [K03101; EC 3.4.23.36]
